Reactions with no subsystem in Streptobacillus felis 131000547
Subsystem of EMBL GEMs Streptobacillus felis 131000547, a genome-scale metabolic model of Streptobacillus felis 131000547. It holds 6 reactions and 5 genes.

1. Glutathione peroxidase (GTHPe_1)
   Oxidized glutathione + 2 H2O ⇌ 2 Reduced glutathione + Hydrogen peroxide  (extracellular space)
   Genes: WP_067321518.1

2. Phosphoglycerate mutase (PGM_1), EC 5.4.2.12
   3-Phospho-D-glycerate ⇌ D-Glycerate 2-phosphate  (cytosol)
   Genes: WP_082762545.1

3. Pyruvate synthase (POR_2)
   CoA + Pyruvate + Ferredoxin (oxidized form 4:2) ⇌ Acetyl-CoA + CO2 + H+ + Ferredoxin (reduced form 4:2)  (cytosol)
   Genes: WP_067322419.1

4. Hydroxymethylglutaryl CoA synthase (ir) (HMGCOASi), EC 2.3.3.10
   Acetoacetyl-CoA + Acetyl-CoA + H2O → CoA + H+ + Hydroxymethylglutaryl CoA  (cytosol)
   Genes: WP_067320619.1

5. Hydroxymethylglutaryl CoA reductase (ir) (HMGCOARi), EC 1.1.1.34
   2 H+ + 2 NADPH + Hydroxymethylglutaryl CoA → CoA + 2 NADP+ + R Mevalonate  (cytosol)
   Genes: WP_067320616.1

6. Biomass reaction (Growth)
   0.000215957 10-Formyltetrahydrofolate + 0.497466 L-Alanine + 0.000215957 S-Adenosyl-L-methionine + 0.286451 L-Arginine + 0.233442 L-Asparagine + 0.233442 L-Aspartate + 52.4155 ATP + 0.00504062 Calcium + 0.00504062 Chloride + 0.000557809 CoA + 9.68419e-05 Co2+ + 0.129292 CTP + 0.000686609 Cu2+ + 0.0886878 L-Cysteine + 0.0253397 DATP + 0.0261638 DCTP + 0.0261638 DGTP + 0.0253397 DTTP + 0.000215957 FAD + 0.00650293 Fe2+ + 0.00756142 Fe3+ + 0.254849 L-Glutamine + 0.254849 L-Glutamate + 0.59329 Glycine + 0.208303 GTP + 47.0666 H2O + 0.0917461 L-Histidine + 0.281354 L-Isoleucine + 0.189029 Potassium + 0.436303 L-Leucine + 0.332324 L-Lysine + 0.148832 L-Methionine + 0.00840103 Magnesium + 0.000215957 5,10-Methylenetetrahydrofolate + 0.000669178 Mn2+ + 9.68419e-05 Menaquinol 8 + 0.00177318 NAD+ + 0.000432883 NADP+ + 0.179414 L-Phenylalanine + 0.214074 L-Proline + 0.000215957 Pyridoxal 5'-phosphate + 0.000215957 Riboflavin + 0.208977 L-Serine + 0.004201 Sulfate + 0.000215957 5,6,7,8-Tetrahydrofolate + 0.000215957 Thiamine diphosphate + 0.245675 L-Threonine + 0.0550478 L-Tryptophan + 0.133541 L-Tyrosine + 0.0968419 Undecaprenyl-diphospho-N-acetylmuramoyl-(N-acetylglucosamine)-L-ala-D-glu-meso-2,6-diaminopimeloyl-D-ala-D-ala + 0.139553 UTP + 0.409798 L-Valine + 0.000330231 Zinc → 52.2462 ADP + 52.2462 H+ + 52.242 Phosphate + 0.749462 Diphosphate  (cytosol)